# External stimuli response > salinity > SOS (Salt Overly Sensitive) signalling pathway > regulatory factor (SOS5)

Organism: Carica papaya
Source: MapMan bin assignment (PLAZA 5.0)

Genes assigned to this bin (1):
- Cpa.g.sc1351.1

Identifier: 26.6.1.4
Parent bin: External stimuli response > salinity > SOS (Salt Overly Sensitive) signalling pathway
